L-arginine biosynthesis in Aureobasidium pullulans EXF-150

Class: Amino-acid biosynthesis. Proteins placed by automatic annotation (unreviewed entries).

Sub-pathway: L-arginine from L-ornithine and carbamoyl phosphate
Step 3 of 3: argininosuccinate lyase (EC 4.3.2.1). Genes: M438DRAFT_290305 (A0A074XVF7)
  2-(N(omega)-L-arginino)succinate = fumarate + L-arginine [RHEA:24020]

Sub-pathway: N(2)-acetyl-L-ornithine from L-glutamate
Step 1 of 4: amino-acid N-acetyltransferase (EC 2.3.1.1). Genes: M438DRAFT_368616 (A0A074XA91)
  L-glutamate + acetyl-CoA = N-acetyl-L-glutamate + CoA + H(+) [RHEA:24292]
Step 1 of 4: amino-acid N-acetyltransferase (EC 2.3.1.1); glutamate N-acetyltransferase (EC 2.3.1.35). Genes: M438DRAFT_309084 (A0A074XVS7)
  L-glutamate + acetyl-CoA = N-acetyl-L-glutamate + CoA + H(+) [RHEA:24292]
  N(2)-acetyl-L-ornithine + L-glutamate = N-acetyl-L-glutamate + L-ornithine [RHEA:15349]
Step 2 of 4: acetylglutamate kinase (EC 2.7.2.8). Genes: M438DRAFT_368689 (A0A074XEE8)
  N-acetyl-L-glutamate + ATP = N-acetyl-L-glutamyl 5-phosphate + ADP [RHEA:14629]

Not placed at a step:
Other members. Genes: M438DRAFT_275781 (A0A074XD94), M438DRAFT_290249 (A0A074XPY2)
